A KEGG organism pathway
Organism: Miniopterus natalensis (Natal long-fingered bat) (Eukaryotes > Animals > Mammals > Chiroptera)
Genes are placed on KEGG's reference pathway by orthology. The organism may not use every step.

[Interactions and regulation (reference wiring, genes placed by orthology)]
* RAPGEF4/RAPGEF3 activates the complex of RAP1A/RAP1B + RASSF5.
* The complex of RAP1A/RAP1B + RASSF5 activates the complex of ITGB1 + ITGA4, the complex of ITGAL + ITGB2 and the complex of ITGAM + ITGB2.
* The complex of ITGAL + ITGB2 activates VAV2 group (VAV2, VAV1, VAV3, 107537179 [VAV]).
* The complex of ITGAL + ITGB2 acts indirectly on PTK2B.
* VAV2 group activates RHOA.
* RHOA activates ROCK1/ROCK2.
* ROCK1/ROCK2 activates MYL2 group (MYL2, MYL5, MYL7, MYL9, MYL10, MYL11, 107544330 [MYL9], 107535889 [MYL12], 107535890 [MYL12]).
* PTK2B acts indirectly on VAV2 group.
* VAV2 group activates RAC2, CDC42/107540891 [CDC42] and RAC1.
* JAM3 binds the complex of ITGB2 + ITGAM.
* F11R binds the complex of ITGB2 + ITGAL.
* VCAM1 binds the complex of ITGB1 + ITGA4 and MSN/EZR.
* VCAM1 acts indirectly on PIK3CB group (PIK3CB, PIK3CD, PIK3CA, PIK3R3, PIK3R1, PIK3R2).
* MSN/EZR acts indirectly on ACTB/ACTG1.
* PIK3CB group acts indirectly on RAC1.
* RAC1 activates the complex of CYBB + CYBA + NCF2 + NCF1 + NCF4.
* MSN/EZR binds ICAM1.
* ICAM1 binds the complex of ITGAL + ITGB2.
* ICAM1 activates PLCG1/PLCG2.
* ICAM1 acts indirectly on RHOA.
* RHOA acts indirectly on PTK2, PXN and BCAR1.
* ROCK1/ROCK2 activates MYL2 group by phosphorylation.
* MYL2 group activates ACTB/ACTG1.
* ACTB/ACTG1 binds CTNNA2/CTNNA1/107526073 [CTNNA].
* CTNNA2/CTNNA1/107526073 [CTNNA] binds CTNNB1.
* THY1 binds the complex of ITGAM + ITGB2.
* THY1 inhibits ARHGAP35/ARHGAP5.
* ARHGAP35/ARHGAP5 inhibits RHOA.
* CXCL12 binds CXCR4.
* CXCR4 binds GNAI1/GNAI2/GNAI3.
* CXCR4 acts indirectly on PTK2B.
* GNAI1/GNAI2/GNAI3 activates PIK3CB group.
* PIK3CB group activates ITK/TXK.
* ITK/TXK activates VAV2 group.
* JAM2 binds the complex of ITGB1 + ITGA4.
* CD99/XG/107544165 [CD99] binds CD99/XG/107544165 [CD99].
* PECAM1 binds CTNNB1.
* PECAM1 dissociates from PECAM1.
* PRKCA/PRKCB/PRKCG acts indirectly on PTK2, PXN and BCAR1.
* RAP1A/RAP1B inhibits RHOA and SIPA1.
* RAP1A/RAP1B binds AFDN.
* CLDN15 group (CLDN15, CLDN3, CLDN4, CLDN1, CLDN16, CLDN20, CLDN11, CLDN5, CLDN19, CLDN25, CLDN2, CLDN34, CLDN6, CLDN9, CLDN17, CLDN22, CLDN12, CLDN14, CLDN7, CLDN10, CLDN18, OCLN, ESAM, 107541286 [CLDN], 107541287 [CLDN]) binds CLDN15 group.
* CDH5 binds CTNND1 and CTNNB1.
* CDH5 dissociates from CDH5.

[Genes]
* PIK3CB (107532628): phosphatidylinositol 4,5-bisphosphate 3-kinase catalytic subunit beta isoform isoform X1 [K00922; EC 2.7.1.153]
* PIK3CD (107538463): phosphatidylinositol 4,5-bisphosphate 3-kinase catalytic subunit delta isoform [K00922; EC 2.7.1.153]
* PIK3CA (107541106): phosphatidylinositol 4,5-bisphosphate 3-kinase catalytic subunit alpha isoform [K00922; EC 2.7.1.153]
* PLCG1 (107542131): 1-phosphatidylinositol 4,5-bisphosphate phosphodiesterase gamma-1 [K01116; EC 3.1.4.11]
* MMP2 (107543503): 72 kDa type IV collagenase [K01398; EC 3.4.24.24]
* MMP9 (107530893): matrix metalloproteinase-9 [K01403; EC 3.4.24.35]
* CTNNB1 (107524266): catenin beta-1 [K02105]
* PIK3R3 (107526728): phosphatidylinositol 3-kinase regulatory subunit gamma [K02649]
* PIK3R1 (107529317): phosphatidylinositol 3-kinase regulatory subunit alpha isoform X1 [K02649]
* PIK3R2 (107535325): phosphatidylinositol 3-kinase regulatory subunit beta [K02649]
* PRKCA (107538300): protein kinase C alpha type [K02677; EC 2.7.11.13]
* CXCR4 (107531145): C-X-C chemokine receptor type 4 [K04189]
* RAPGEF4 (107531114): rap guanine nucleotide exchange factor 4 isoform X1 [K04351]
* RAP1A (107545324): ras-related protein Rap-1A [K04353]
* RAC1 (107537599): LOW QUALITY PROTEIN: ras-related C3 botulinum toxin substrate 1 [K04392]
* CDC42 (107538414): cell division control protein 42 homolog isoform X1 [K04393]
* 107540891: cell division control protein 42 homolog [K04393]
* MAPK12 (107536041): mitogen-activated protein kinase 12 [K04441; EC 2.7.11.24]
* MAPK11 (107536051): mitogen-activated protein kinase 11 [K04441; EC 2.7.11.24]
* MAPK13 (107545565): mitogen-activated protein kinase 13 [K04441; EC 2.7.11.24]
* MAPK14 (107545613): mitogen-activated protein kinase 14 isoform X1 [K04441; EC 2.7.11.24]
* RHOA (107529450): transforming protein RhoA [K04513]
* ROCK1 (107535907): rho-associated protein kinase 1 [K04514; EC 2.7.11.39]
* GNAI1 (107540752): guanine nucleotide-binding protein G(i) subunit alpha-1 [K04630]
* GNAI2 (107545079): guanine nucleotide-binding protein G(i) subunit alpha-2 [K04630]
* GNAI3 (107545320): guanine nucleotide-binding protein G(k) subunit alpha [K04630]
* CTNND1 (107527704): catenin (cadherin-associated protein), delta 1 [K05690]
* 107526073: catenin alpha-3 [K05691]
* CTNNA2 (107529240): catenin alpha-2 isoform X1 [K05691]
* CTNNA1 (107530128): catenin alpha-1 [K05691]
* ACTB (107537600): actin, cytoplasmic 1 [K05692]
* ACTG1 (107539076): actin, cytoplasmic 2 [K05692]
* ACTN4 (107532204): alpha-actinin-4 isoform X1 [K05699]
* ACTN1 (107545701): alpha-actinin-1 isoform X1 [K05699]
* VCL (107545822): vinculin isoform X1 [K05700]
* AFDN (107537017): afadin isoform X1 [K05702]
* ITGAL (107541988): integrin alpha-L [K05718]
* ITGB1 (107525073): integrin beta-1 [K05719]
* PTK2 (107533206): focal adhesion kinase 1 isoform X1 [K05725; EC 2.7.10.2]
* BCAR1 (107524660): breast cancer anti-estrogen resistance protein 1 isoform X1 [K05726]
* VAV2 (107524668): guanine nucleotide exchange factor VAV2 [K05730]
* VAV1 (107525716): proto-oncogene vav [K05730]
* 107537179: guanine nucleotide exchange factor VAV [K05730]
* VAV3 (107541170): guanine nucleotide exchange factor VAV3 [K05730]
* ARHGAP35 (107540055): rho GTPase-activating protein 35 [K05732]
* PXN (107528505): paxillin isoform X1 [K05760]
* MSN (107534899): moesin [K05763]
* PLCG2 (107524904): 1-phosphatidylinositol 4,5-bisphosphate phosphodiesterase gamma-2 [K05859; EC 3.1.4.11]
* PTK2B (107538557): protein-tyrosine kinase 2-beta [K05871; EC 2.7.10.2]
* CLDN15 (107526510): claudin-15 [K06087]
* CLDN3 (107526582): claudin-3 [K06087]
* CLDN4 (107526583): claudin-4 isoform X1 [K06087]
* CLDN1 (107527299): claudin-1 [K06087]
* CLDN16 (107527366): claudin-16 [K06087]
* CLDN20 (107527824): claudin-20 [K06087]
* CLDN11 (107529521): claudin-11 [K06087]
* CLDN5 (107530497): claudin-5 [K06087]
* CLDN19 (107531162): claudin-19 [K06087]
* CLDN25 (107531292): LOW QUALITY PROTEIN: putative claudin-25 [K06087]
* CLDN2 (107532131): claudin-2 [K06087]
* CLDN34 (107533012): claudin-34 [K06087]
* CLDN6 (107535846): claudin-6 [K06087]
* CLDN9 (107535847): claudin-9 [K06087]
* CLDN17 (107539888): claudin-17 [K06087]
* CLDN22 (107541283): claudin-22-like [K06087]
* 107541286: putative claudin-24 [K06087]
* 107541287: claudin-22-like [K06087]
* CLDN12 (107541738): claudin-12 [K06087]
* CLDN14 (107543691): claudin-14 [K06087]
* CLDN7 (107544613): claudin-7 [K06087]
* CLDN10 (107545903): claudin-10 isoform X1 [K06087]
* CLDN18 (107546080): claudin-18 isoform X1 [K06087]
* OCLN (107537805): occludin [K06088]
* F11R (107535112): junctional adhesion molecule A [K06089]
* VASP (107536769): vasodilator-stimulated phosphoprotein isoform X1 [K06274]
* ITGAM (107540812): integrin alpha-M [K06461]
* ITGB2 (107543669): integrin beta-2 [K06464]
* PECAM1 (107530700): platelet endothelial cell adhesion molecule isoform X1 [K06471]
* ITGA4 (107546708): integrin alpha-4 [K06483]
* ICAM1 (107533247): intercellular adhesion molecule 1 [K06490]
* THY1 (107533076): thy-1 membrane glycoprotein [K06514]
* CD99 (107542469): CD99 antigen [K06520]
* XG (107542472): glycoprotein Xg [K06520]
* 107544165: CD99 antigen-like protein 2 [K06520]
* VCAM1 (107530679): vascular cell adhesion protein 1 [K06527]
* CDH5 (107537188): cadherin-5 [K06533]
* JAM2 (107525477): junctional adhesion molecule B [K06735]
* JAM3 (107540599): junctional adhesion molecule C isoform X1 [K06785]
* ESAM (107530503): endothelial cell-selective adhesion molecule [K06787]
* PTPN11 (107529574): tyrosine-protein phosphatase non-receptor type 11 [K07293; EC 3.1.3.48]
* ITK (107534429): tyrosine-protein kinase ITK/TSK [K07363; EC 2.7.10.2]
* RAP1B (107526932): ras-related protein Rap-1b [K07836]
* RAC2 (107545262): ras-related C3 botulinum toxin substrate 2 [K07860]
* RHOH (107533282): rho-related GTP-binding protein RhoH [K07873]
* EZR (107541875): ezrin [K08007]
* CYBA (107525738): LOW QUALITY PROTEIN: cytochrome b-245 light chain [K08009]
* NCF2 (107546280): neutrophil cytosolic factor 2 [K08010]
* NCF1 (107546691): neutrophil cytosol factor 1 [K08011]
* NCF4 (107545329): neutrophil cytosolic factor 4 [K08012]
* SIPA1 (107533545): signal-induced proliferation-associated gene 1 [K08013]
* RAPGEF3 (107528219): rap guanine nucleotide exchange factor 3 [K08014]
* RASSF5 (107539119): ras association domain-containing protein 5 [K08015]
* TXK (107533338): tyrosine-protein kinase TXK [K08016; EC 2.7.10.2]
* CXCL12 (107532553): stromal cell-derived factor 1 [K10031]
* MYL2 (107529566): myosin regulatory light chain 2, ventricular/cardiac muscle isoform [K10351]
* MYL5 (107524124): LOW QUALITY PROTEIN: myosin light chain 5 [K12753]
* MYL7 (107542067): myosin regulatory light chain 2, atrial isoform [K12754]
* MYL9 (107542167): myosin regulatory light polypeptide 9 [K12755]
* 107544330: myosin regulatory light polypeptide 9 [K12755]
* MYL10 (107526566): LOW QUALITY PROTEIN: myosin regulatory light chain 10 [K12756]
* 107535889: myosin regulatory light chain 12B [K12757]
* 107535890: myosin regulatory light polypeptide 9 [K12757]
* MYL11 (107541481): myosin regulatory light chain 2, skeletal muscle isoform [K12758]
* ARHGAP5 (107534406): rho GTPase-activating protein 5 [K13709]
* ROCK2 (107542396): rho-associated protein kinase 2 isoform X1 [K17388; EC 2.7.11.39]
* PRKCB (107544745): protein kinase C beta type [K19662; EC 2.7.11.13]
* PRKCG (107540426): protein kinase C gamma type [K19663; EC 2.7.11.13]
* CYBB (107540071): cytochrome b-245 heavy chain [K21421; EC 1.-.-.-]

The pathway described above: Leukocyte transendothelial migration - Miniopterus natalensis (Natal long-fingered bat)
KEGG pathway mna04670
Class: Organismal Systems > Immune system
